Porphyrin and chlorophyll metabolism in Frankia sp.
Subsystem of Frankia sp. Ccl3 (ModelSEED/ProjectNotebooks), a genome-scale metabolic model of Frankia sp.. It holds 43 reactions and 32 genes.
The model file names no subsystems; reactions are grouped by the subsystem or pathway that their identifiers have in BiGG, VMH, KEGG or MetaCyc, so a group may be only a fragment of its pathway.

reaction | equation | compartment | EC | gene rule | PMID
rxn04047: precorrin-3B C17-methyltransferase | Cobalt-precorrin 3 + S-Adenosyl-L-methionine <=> Cobalt-precorrin 4 + S-Adenosyl-homocysteine + H+ | cytosol | 2.1.1.131 | peg_2269 or peg_1502 | -
rxn07589 | S-Adenosyl-L-methionine + Cobalt-precorrin 7 <=> CO2 + S-Adenosyl-homocysteine + Cobalt-precorrin 8 | cytosol | 2.1.1.196 | peg_2942 | -
rxn07588 | Cobalt-precorrin 6B + S-Adenosyl-L-methionine <=> S-Adenosyl-homocysteine + Cobalt-precorrin 7 + H+ | cytosol | 2.1.1.-, 2.1.1.132 | peg_2942 | -
rxn04048: cobalt-precorrin-4 methyltransferase | Cobalt-precorrin 4 + S-Adenosyl-L-methionine <=> S-Adenosyl-homocysteine + Cobalt-precorrin 5 | cytosol | 2.1.1.133 | peg_1504 | -
rxn02775: S-Adenosyl-L-methionine:precorrin-4 C20-methyltransferase | S-Adenosyl-L-methionine + Precorrin 2 + H+ <=> Precorrin 3A + S-Adenosyl-homocysteine | cytosol | 2.1.1.130 | peg_1502 | -
rxn03491: S-Adenosyl-L-methionine:1-precorrin-6Y C5,15-methyltransferase | 2 S-Adenosyl-L-methionine + Precorrin 6B <=> Precorrin 8 + CO2 + 2 S-Adenosyl-homocysteine + 2 H+ | cytosol | 2.1.1.132 | peg_2942 | -
rxn03534: Precorrin 5 <=> Precorrin 6X | S-Adenosyl-L-methionine + H2O + Precorrin 5 <=> Acetate + S-Adenosyl-homocysteine + Precorrin 6A + 2 H+ | cytosol | 2.1.1.152 | peg_2624 | -
rxn03514: S-adenosyl-L-methionine:precorrin-4 C11 methyltransferase | S-Adenosyl-L-methionine + Precorrin 4 <=> S-Adenosyl-homocysteine + Precorrin 5 + H+ | cytosol | 2.1.1.133 | peg_1504 | -
rxn03513: S-Adenosyl-L-methionine:precorrin-3B C17-methyltransferase | Precorrin 3B + S-Adenosyl-L-methionine <=> Precorrin 4 + S-Adenosyl-homocysteine + 2 H+ | cytosol | 2.1.1.131 | peg_2269 or peg_1502 | -
rxn02287: S-Adenosyl-L-methionine:uroporphyrin-III C-methyltransferase | 2 S-Adenosyl-L-methionine + UroporphyrinogenIII <=> 2 S-Adenosyl-homocysteine + Precorrin 2 + 2 H+ | cytosol | 2.1.1.107 | peg_517 or peg_785 or peg_478 | -
rxn02774: S-Adenosyl-L-methionine:uroporphyrin-III C-methyltransferase | Precorrin 2 + NAD <=> NADH + Sirohydrochlorin + H+ | cytosol | 1.3.1.76 | peg_517 or peg_785 or peg_478 | -
rxn03492: precorrin-6Y:NADP+ oxidoreductase | NADP + Precorrin 6B <=> NADPH + Precorrin 6A + H+ | cytosol | 1.3.1.54 | peg_1503 | -
rxn03512: Precorrin 8X 11,12-methylmutase | Precorrin 8 + H+ <=> Hydrogenobyrinate | cytosol | 5.4.1.2, 5.4.99.61 | peg_1501 | -
rxn07586 | H2O + Cobalt-precorrin 5 <=> Acetaldehyde + H+ + Cobalt-precorrin 5B | cytosol | 3.7.1.12 | peg_2269 | -
rxn04052: precorrin-8X methylmutase | Cobalt-precorrin 8 <=> Cobyrinate | cytosol | 5.4.1.2, 5.4.99.60 | peg_1501 | -
rxn06979 | Cobyrinate + 2 L-Glutamine + 2 H2O + 2 ATP <=> Cob(II)yrinate diamide + 2 ADP + 2 Phosphate + 2 L-Glutamate + 2 H+ | cytosol | 6.3.5.11 | peg_2007 and peg_2270 | -
rxn06937: L-Glutamate:tRNA(Glu) ligase (AMP-forming) | tRNA-Glu + ATP + L-Glutamate + H+ => L-Glutamyl-tRNA-Glu + PPi + AMP | cytosol | 6.1.1.17, 6.1.1.24 | peg_3181 | -
rxn06591: L-glutamate-semialdehyde: NADP+ | L-Glutamyl-tRNA-Glu + NADPH + H+ <=> NADP + tRNA-Glu + L-Glutamate1-semialdehyde | cytosol | 1.2.1.70 | peg_476 | -
rxn01629: (S)-4-Amino-5-oxopentanoate 4,5-aminomutase | 5-Aminolevulinate <=> L-Glutamate1-semialdehyde | cytosol | 5.4.3.8 | peg_496 | -
rxn03540: adenosylcobyric acid synthase (glutamine-hydrolysing) | 4 L-Glutamine + 4 H2O + 4 ATP + Adenosyl cobyrinate diamide <=> 4 ADP + 4 Phosphate + 4 L-Glutamate + 4 H+ + Adenosylcobyric acid | cytosol | 6.3.5.10 | peg_2570 | -
rxn05054: adenosylcobyric acid:(R)-1-aminopropan-2-ol ligase (ADP-forming) | 1-Aminopropan-2-ol + ATP + Adenosylcobyric acid <=> Adenosyl cobinamide + ADP + Phosphate + H+ | cytosol | 6.3.1.10 | peg_2571 | -
rxn05029: ATP:cobinamide Cobeta-adenosyltransferase | Cobinamide + ATP <=> Triphosphate + Adenosyl cobinamide | cytosol | 2.5.1.17 | peg_3661 or peg_2271 | -
rxn03535: ATP:cob(I)yrinic acid-a,c-diamide Cobeta-adenosyltransferase | ATP + Cob(I)yrinate diamide <=> Triphosphate + Adenosyl cobyrinate diamide | cytosol | 2.5.1.17 | peg_3661 or peg_2271 | -
rxn08194: cob(I)alamin adenosyltransferase | Cbl + ATP <=> Triphosphate + Calomide | cytosol | 2.5.1.17 | peg_3661 or peg_2271 | -
rxn03538: Adenosylcobalamin 5'-phosphate synthase | alpha-Ribazole + Adenosylcobinamide-GDP <=> GMP + Calomide | cytosol | 2.7.8.26 | peg_3093 | -
rxn03536: Adenosyl cobinamide kinase | Adenosyl cobinamide + ATP <=> ADP + Adenosyl cobinamide phosphate + H+ | cytosol | 2.7.1.156 | peg_3091 | -
rxn04384: adenosylcobyric acid:(R)-1-aminopropan-2-yl phosphate ligase | (R)-1-Aminopropan-2-yl phosphate + ATP + Adenosylcobyric acid <=> ADP + Phosphate + Adenosyl cobinamide phosphate + 2 H+ | cytosol | 6.3.1.10 | peg_2571 | -
rxn03537: Adenosyl cobinamide phosphate guanyltransferase | Adenosyl cobinamide phosphate + GTP + H+ <=> PPi + Adenosylcobinamide-GDP | cytosol | 2.7.7.62 | peg_3091 | -
rxn04413 | Adenosyl cobinamide + GTP <=> GDP + Adenosyl cobinamide phosphate + H+ | cytosol | 2.7.1.156 | peg_3091 | -
rxn11650: cob(II)yrinic acid-a,c-diamide:FMN oxidoreductase | flavin_mononucleotide reduced_C17H22N4O9P + 2 Cob(II)yrinate diamide <=> 2 H+ + 2 Cob(I)yrinate diamide + FMN | cytosol | 1.16.8.1 | peg_2841 | -
rxn04050: precorrin-6A reductase | NADPH + Cobalt-precorrin 6 + H+ <=> NADP + Cobalt-precorrin 6B | cytosol | 1.3.1.54 | peg_1503 | -
rxn00029: 5-Aminolevulinate hydro-lyase(adding 5-aminolevulinate and | 2 5-Aminolevulinate => Porphobilinogen + 2 H2O + H+ | cytosol | 4.2.1.24 | peg_479 | -
rxn00060: Porphobilinogen ammonia-lyase (polymerizing) | 4 Porphobilinogen + H2O => 4 NH3 + Hydroxymethylbilane | cytosol | 2.5.1.61, 4.3.1.8 | peg_477 | -
rxn02264: Hydroxymethylbilane hydro-lyase(cyclizing) | Hydroxymethylbilane <=> H2O + UroporphyrinogenIII | cytosol | 4.2.1.75 | peg_517 or peg_478 | -
rxn02288: Uroporphyrinogen-III carboxy-lyase | 4 H+ + UroporphyrinogenIII <=> CoproporphyrinogenIII + 4 CO2 | cytosol | 4.1.1.37 | peg_1316 | -
rxn02303: Coproporphyrinogen:oxygen oxidoreductase(decarboxylating) | CoproporphyrinogenIII + O2 + 2 H+ <=> ProtoporphyrinogenIX + 2 CO2 + 2 H2O | cytosol | 1.3.3.3 | GAP | -
rxn02304: Protoporphyrinogen-IX:oxygen oxidoreductase | 2 ProtoporphyrinogenIX + 3 O2 <=> 6 H2O + 2 Protoporphyrin | cytosol | 1.3.3.4 | peg_1317 | -
rxn00224: Protoporphyrin ferro-lyase | Fe2+ + Protoporphyrin <=> Heme + 2 H+ | cytosol | 4.99.1.1 | peg_1883 | -
rxn08707: Heme O synthase | Heme + H2O + Farnesyldiphosphate <=> PPi + hemeO | cytosol | 2.5.1.- | peg_1630 | -
rxn00056: Fe(II):oxygen oxidoreductase | 4 Fe2+ + O2 + 4 H+ <=> 2 H2O + 4 fe3 | cytosol | 1.16.3.1 | peg_3493 | -
rxn02897: Nicotinate-nucleotide:dimethylbenzimidazole | Nicotinate ribonucleotide + Dimethylbenzimidazole <=> Niacin + H+ + alpha-Ribazole 5'-phosphate | cytosol | 2.4.2.21 | peg_3092 | -
rxn03150: alpha-ribazole 5-phosphate phosphatase | H2O + alpha-Ribazole 5'-phosphate => Phosphate + alpha-Ribazole + H+ | cytosol | 3.1.3.73 | INITIAL | -
rxn03384: Uroporphyrinogen I carboxy-lyase | UroporphyrinogenI + 4 H+ <=> 4 CO2 + CoproporphyrinogenI | cytosol | 4.1.1.37 | peg_1316 | -

Genes: peg_2269, peg_2942, peg_1501, peg_1502, peg_1504, peg_1503, peg_496, peg_2841, peg_3181, peg_517, peg_785, peg_478, GAP, peg_1317, peg_1630, peg_2007, peg_2270, peg_2571, peg_3661, peg_2271, peg_476, peg_2570, peg_2624, peg_3093, peg_3091, peg_479, peg_3493, peg_3092, peg_1883, peg_1316, INITIAL, peg_477